Organism: Corynebacterium pollutisoli. Proteins placed by automatic annotation (unreviewed entries).

Sub-pathway: 1,4-dihydroxy-2-naphthoate from chorismate
Step 2 of 7: 2-succinyl-5-enolpyruvyl-6-hydroxy-3-cyclohexene-1-carboxylic-acid synthase (EC 2.2.1.9). Genes: menD (SAMN06295981_2442, A0A1X7KDW3)
  isochorismate + 2-oxoglutarate + H(+) = 5-enolpyruvoyl-6-hydroxy-2-succinyl-cyclohex-3-ene-1-carboxylate + CO2 [RHEA:25593]
Step 4 of 7: o-succinylbenzoate synthase (EC 4.2.1.113). Genes: menC (SAMN06295981_2440, A0A1X7KC25)
  (1R,6R)-6-hydroxy-2-succinyl-cyclohexa-2,4-diene-1-carboxylate = 2-succinylbenzoate + H2O [RHEA:10196]
Step 6 of 7: 1,4-dihydroxy-2-naphthoyl-CoA synthase (EC 4.1.3.36). Genes: menB (SAMN06295981_2438, A0A1X7KC93)
  2-succinylbenzoyl-CoA + H(+) = 1,4-dihydroxy-2-naphthoyl-CoA + H2O [RHEA:26562]

Pathway: 1,4-dihydroxy-2-naphthoate biosynthesis (quinol/quinone metabolism) in Corynebacterium pollutisoli.
